Sulfur metabolism in Xanthomonas campestris pv. vesicatoria (strain 85-10)
Subsystem of Path2Models BMID000000140358, a genome-scale metabolic model of Xanthomonas campestris pv. vesicatoria (strain 85-10). It holds 14 reactions and 22 genes.
The model assigns no subsystems; reactions are grouped by the KEGG pathway of their KEGG reaction, so a group may be only a fragment of its pathway. Arrows are two-way because the pipeline did not curate directions.

- acetate + L-cysteine zwitterion <-> O-acetyl-L-serine zwitterion + hydrogen sulfide in the intracellular. O3-acetyl-L-serine:hydrogen-sulfide 2-amino-2-carboxyethyltransferase (EC 2.5.1.47, 2.5.1.49, 2.5.1.65, 4.2.99.8), encoded by XCV3459 or XCV3745 or MetaCyc_GJF8_3562_MONOMER or MetaCyc_GJF8_3848_MONOMER.
- CoA + O-acetyl-L-serine zwitterion <-> acetyl-CoA(4-) + L-serine in the intracellular. acetyl-CoA:L-serine O-acetyltransferase (EC 2.3.1.30), no gene assigned.
- O-succinyl-L-homoserinate(1-) + hydrogen sulfide <-> homocysteine zwitterion + succinate(2-) in the intracellular. O4-succinyl-L-homoserine:hydrogen sulfide S-(3-amino-3-carboxypropyl)transferase (EC 2.5.1.-, 2.5.1.48, 4.2.99.9), encoded by XCV3176.
- CO(2) + ammonioacetaldehyde + succinate(2-) + HSO(3)(-) <-> 2-oxoglutarate + taurine + dioxygen in the intracellular. Taurine, 2-oxoglutarate:O2 oxidoreductase (sulfite-forming) (EC 1.14.11.17), encoded by XCV0883 or MetaCyc_GJF8_898_MONOMER.
- 3 H2O + 3 NADP(+) + hydrogen sulfide <-> 3 H(+) + 3 NADPH + HSO(3)(-) in the intracellular. hydrogen-sulfide:NADP+ oxidoreductase (EC 1.8.1.2, 1.8.2.2), encoded by XCV3092 or XCV3447 or XCV3448 or XCV4128 or MetaCyc_GJF8_3185_MONOMER or MetaCyc_GJF8_3550_MONOMER or MetaCyc_GJF8_3551_MONOMER.
- H(+) + thioredoxin disulfide + adenosine 3',5'-bisphosphate + HSO(3)(-) <-> thioredoxin + 3'-phosphoadenosine-5'-phosphosulfate in the intracellular. adenosine 3',5'-bisphosphate,sulfite:oxidized-thioredoxin oxidoreductase (3'-phosphoadenosine-5'-phosphosulfate -forming) (EC 1.8.4.8), encoded by XCV3449 or MetaCyc_GJF8_3552_MONOMER.
- H(+) + 3'-phosphoadenosine-5'-phosphosulfate + ADP <-> adenosine 5'-phosphosulfate + ATP in the intracellular. ATP:adenylylsulfate 3'-phosphotransferase (EC 2.7.1.25), encoded by XCV3445 or XCV3200 or MetaCyc_GJF8_3548_MONOMER.
- H(+) + ATP + sulfate <-> diphosphate(3-) + adenosine 5'-phosphosulfate in the intracellular. ATP:sulfate adenylyltransferase (EC 2.7.7.4), encoded by XCV3445 or XCV3446 or MetaCyc_GJF8_3549_MONOMER.
- H2O + 3'-phosphoadenosine-5'-phosphosulfate <-> adenosine 5'-phosphosulfate + phosphate in the intracellular. 3'-Phospho-5'-adenylyl sulfate 3'-phosphohydrolase (EC 3.1.3.7), encoded by XCV3200 or XCV3445.
- H(+) + sulfate + ADP <-> adenosine 5'-phosphosulfate + phosphate in the intracellular. ADP:sulfate adenylyltransferase (EC 2.7.7.5), encoded by XCV3445 or XCV3446.
- H2O + adenosine 5'-phosphosulfate <-> 2 H(+) + AMP + sulfate in the intracellular. Adenylylsulfate sulfohydrolase (EC 3.6.2.1), encoded by XCV3445 or XCV3446.
- 8 H(+) + 3 reduced ferredoxin + HSO(3)(-) <-> 3 oxidized ferredoxin + 3 H2O + hydrogen sulfide in the intracellular. Hydrogen-sulfide:ferredoxin oxidoreductase (EC 1.8.7.1), encoded by XCV3092 or XCV3447 or XCV3448 or XCV4128.
- 3 H2O + hydrogen sulfide + an oxidized electron acceptor <-> 6 H(+) + AH2 + HSO(3)(-) in the intracellular. hydrogen-sulfide:acceptor oxidoreductase (EC 1.8.99.1), encoded by XCV3092 or XCV3447 or XCV3448 or XCV4128.
- H(+) + hydrogen cyanide + trioxidosulfanidosulfate(1-) <-> H(+) + isothiocyanic acid + HSO(3)(-) in the intracellular. thiosulfate:cyanide sulfurtranserase (EC 2.8.1.1), encoded by MetaCyc_GJF8_1671_MONOMER.

Genes: XCV3445, XCV3446, MetaCyc_GJF8_3549_MONOMER, XCV3200, MetaCyc_GJF8_3548_MONOMER, XCV3176, XCV3459, XCV3745, MetaCyc_GJF8_3562_MONOMER, MetaCyc_GJF8_3848_MONOMER, XCV0883, MetaCyc_GJF8_898_MONOMER, XCV3449, MetaCyc_GJF8_3552_MONOMER, XCV3092, XCV3447, XCV3448, XCV4128, MetaCyc_GJF8_3185_MONOMER, MetaCyc_GJF8_3550_MONOMER, MetaCyc_GJF8_3551_MONOMER, MetaCyc_GJF8_1671_MONOMER